Methionine biosynthesis II

Organism: Vigna angularis
Source: Plant Reactome R-VAN-1119400; GO: L-methionine biosynthetic process (GO:0071265)

Inferred computationally, by protein orthology, from the curated rice pathway; names of forms and residue numbers follow that pathway's proteins.

Parent pathway: Amino acid biosynthesis

Steps, following the curated links (steps without a link are placed after those that make their inputs):

Reaction 1: cystathionine beta-lyase
Inputs: H2O + CYSTA
Outputs: L-homocysteine + NH3 + PYR
Takes place in: plastid stroma
Catalysed by: Homologues of aminotransferase / tyrosine transaminase [cytosol]
Where:
  CYSTA = cystathionine
  PYR = pyruvate
  Homologues of aminotransferase / tyrosine transaminase = any of LR48_Vigan01g143900, LOC108333628, LOC108340593
Next: step 2, step 3

Reaction 2: 5-methyltetrahydropteroyltriglutamate--homocysteine S-methyltransferase
Inputs: LHCYS + 5-methyltetrahydropteroyltri-L-glutamate
Outputs: L-Met + tetrahydropteroyltri-L-glutamate
Takes place in: cytosol
Catalysed by: Homologues of 5-methyltetrahydropteroyltriglutamate--homocysteine methyltransferase (LOC_OS12G42876.1), 5-methyltetrahydropteroyltriglutamate-homocysteine S-methyltransferase activity (EC 2.1.1.14)
Where:
  LHCYS = L-homocysteine
  5-methyltetrahydropteroyltri-L-glutamate = 5-methyltetrahydropteroyltri-L-glutamic acid
  L-Met = L-methionine zwitterion
  tetrahydropteroyltri-L-glutamate = tetrahydropteroyltri-L-glutamic acid
  Homologues of 5-methyltetrahydropteroyltriglutamate--homocysteine methyltransferase (LOC_OS12G42876.1) = any of LOC108328999, LR48_Vigan09g203700, LOC108346056
Follows, from another pathway: Adenosylhomocysteinase (in S-adenosyl-L-methionine cycle)
Leads on, in another pathway, to: Methionine adenosyltransferase (in Methionine salvage pathway)

Reaction 3: S-methyl-L-methionine+L-homocysteine->L-methionine
Inputs: LHCYS + SMM
Outputs: L-Met
Takes place in: cytosol
Catalysed by: Homologues of homocysteine S-methyltransferase protein (LOC_OS12G41390.1), S-adenosylmethionine-homocysteine S-methyltransferase activity (EC 2.1.1.10)
Where:
  SMM = S-methyl-L-methionine zwitterion
  Homologues of homocysteine S-methyltransferase protein (LOC_OS12G41390.1) = any of LR48_Vigan50s003500, LR48_Vigan02g222400
Follows, from another pathway: Methionine S-methyltransferase (in S-methylmethionine cycle)
Leads on, in another pathway, to: Methionine S-methyltransferase (in S-methylmethionine cycle)

Reaction 4: homoserine kinase
Inputs: homoserine + ATP
Outputs: O-phospho-L-homoserine + ADP
Takes place in: plastid stroma
Catalysed by: LOC108320156 [cytosol], homoserine kinase activity (EC 2.7.1.39)
Where:
  homoserine = L-homoserine
Follows, from another pathway: homoserine dehydrogenase (in Homoserine biosynthesis)
Leads on, in another pathway, to: threonine synthase (in Threonine biosynthesis from homoserine)

Reaction 5: homocysteine S-methyltransferase
Inputs: LHCYS + AdoMet
Outputs: AdoHcy + L-Met
Takes place in: cytosol
Catalysed by: Homologues of homocysteine S-methyltransferase protein (LOC_OS12G41390.1)
Where:
  AdoMet = S-adenosyl-L-methionine zwitterion
  AdoHcy = S-adenosyl-L-homocysteine zwitterion

Participating genes (9): LOC108320156, LOC108328999, LOC108333628, LOC108340593, LOC108346056, LR48_Vigan01g143900, LR48_Vigan02g222400, LR48_Vigan09g203700, LR48_Vigan50s003500